Nitrogen metabolism in Neohortaea acidophila

Class: Energy metabolism. Proteins placed by automatic annotation (unreviewed entries).

Member: glutamate synthase (NADH) (EC 1.4.1.14). Genes: BDY17DRAFT_328120 (A0A6A6PFS6)
  2 L-glutamate + NAD(+) = L-glutamine + 2-oxoglutarate + NADH + H(+) [RHEA:13753]
